Organism: Arthrobacter crystallopoietes BAB-32. Proteins placed by automatic annotation (unreviewed entries).

Other members. Genes: D477_010436 (N1V7P1)

Pathway: mycobactin biosynthesis (siderophore biosynthesis) in Arthrobacter crystallopoietes BAB-32.
